One subsystem of EMBL GEMs Diaphorobacter polyhydroxybutyrativorans SL 205, a genome-scale metabolic model of Diaphorobacter polyhydroxybutyrativorans SL 205: 29 reactions and 15 genes.
The model file names no subsystems; reactions are grouped by the subsystem or pathway that their identifiers have in BiGG, VMH, KEGG or MetaCyc, so a group may be only a fragment of its pathway.

reaction | equation | compartment | EC | gene rule | PMID
Acetaldehyde reversible transport | Acetaldehyde [extracellular space] ⇌ Acetaldehyde [cytosol] | several | - | none (spontaneous) | -
Aspartate transport via proton symport (2 H) | L-Aspartate [extracellular space] + 2 H+ [extracellular space] → L-Aspartate [cytosol] + 2 H+ [cytosol] | several | - | BA022_RS15095 [WP_012655145_1] | -
Benzoate transport (diffusion) | Benzoate [extracellular space] ⇌ Benzoate [cytosol] | several | - | none (spontaneous) | -
Lysine/Cadaverine antiporter | 1,5-Diaminopentane [cytosol] + H+ [extracellular space] + L-Lysine [extracellular space] → H+ [cytosol] + L-Lysine [cytosol] + 1,5-Diaminopentane [extracellular space] | several | - | - | -
CO2 transporter via diffusion | CO2 [extracellular space] ⇌ CO2 [cytosol] | several | - | none (spontaneous) | -
D lactate transport via proton symport | H+ [extracellular space] + D-Lactate [extracellular space] ⇌ H+ [cytosol] + D-Lactate [cytosol] | several | - | BA022_RS15660 [WP_088888060_1] | -
Ethanolamine transport via diffusion  extracellular | Ethanolamine [extracellular space] ⇌ Ethanolamine [cytosol] | several | - | - | -
Fumarate transport via proton symport (2 H) | Fumarate [extracellular space] + 2 H+ [extracellular space] → Fumarate [cytosol] + 2 H+ [cytosol] | several | - | BA022_RS15095 [WP_012655145_1] | -
Glycolate transport via proton symport, reversible | Glycolate [extracellular space] + H+ [extracellular space] ⇌ Glycolate [cytosol] + H+ [cytosol] | several | - | BA022_RS15660 [WP_088888060_1] | -
H2O transport via diffusion | H2O [extracellular space] ⇌ H2O [cytosol] | several | - | none (spontaneous) | -
H2St | Hydrogen sulfide [extracellular space] ⇌ Hydrogen sulfide [cytosol] | several | - | none (spontaneous) | -
Potassium reversible transport  via proton symport | H+ [extracellular space] + Potassium [extracellular space] → H+ [cytosol] + Potassium [cytosol] | several | - | BA022_RS16625 [WP_088888198_1] | -
L lactate reversible transport via proton symport | H+ [extracellular space] + L-Lactate [extracellular space] ⇌ H+ [cytosol] + L-Lactate [cytosol] | several | - | BA022_RS15660 [WP_088888060_1] | -
Malate transport via proton symport (2 H) | 2 H+ [extracellular space] + L-Malate [extracellular space] → 2 H+ [cytosol] + L-Malate [cytosol] | several | - | BA022_RS15095 [WP_012655145_1] | -
Sodium proton antiporter  HNA is 11 | Sodium [cytosol] + H+ [extracellular space] → H+ [cytosol] + Sodium [extracellular space] | several | - | BA022_RS07260 [WP_011805678_1] or BA022_RS07255 [WP_015912998_1] or BA022_RS07240 [WP_088887028_1] or BA022_RS07250 [WP_088887029_1] | -
Ammonia reversible transport | Ammonium [extracellular space] ⇌ Ammonium [cytosol] | several | - | BA022_RS14355 [WP_088887900_1] (can also be spontaneous) | -
O2 transport  diffusion | O2 [extracellular space] ⇌ O2 [cytosol] | several | - | none (spontaneous) | -
Phosphate reversible transport via symport | H+ [extracellular space] + Phosphate [extracellular space] ⇌ H+ [cytosol] + Phosphate [cytosol] | several | - | BA022_RS00210 [WP_011806476_1] | -
Pantothenate sodium symporter | Sodium [extracellular space] + (R)-Pantothenate [extracellular space] ⇌ Sodium [cytosol] + (R)-Pantothenate [cytosol] | several | - | BA022_RS10980 [WP_012655779_1] | -
L proline reversible transport via proton symport | H+ [extracellular space] + L-Proline [extracellular space] ⇌ H+ [cytosol] + L-Proline [cytosol] | several | - | BA022_RS17610 [WP_015914307_1] | -
Na+/Proline-L symporter | Sodium [extracellular space] + L-Proline [extracellular space] → Sodium [cytosol] + L-Proline [cytosol] | several | - | putP [WP_088888062_1] | -
Pyridoxine transport via diffusion | Pyridoxine [extracellular space] ⇌ Pyridoxine [cytosol] | several | - | - | -
L-serine via sodium symport | Sodium [extracellular space] + L-Serine [extracellular space] → Sodium [cytosol] + L-Serine [cytosol] | several | - | sstT [WP_088886913_1] | -
Spermidine transport out via proton antiport | Spermidine [cytosol] + H+ [extracellular space] → H+ [cytosol] + Spermidine [extracellular space] | several | - | BA022_RS15670 [WP_088888644_1] | -
L-threonine  via sodium symport | Sodium [extracellular space] + L-Threonine [extracellular space] → Sodium [cytosol] + L-Threonine [cytosol] | several | - | sstT [WP_088886913_1] | -
Urea transport via facilitate diffusion | Urea [extracellular space] ⇌ Urea [cytosol] | several | - | - | -
Xanthosine transport in via proton symport | H+ [extracellular space] + Xanthosine [extracellular space] ⇌ H+ [cytosol] + Xanthosine [cytosol] | several | - | - | -
Citrate transport via succinate antiport | Succinate [cytosol] + Citrate [extracellular space] → Citrate [cytosol] + Succinate [extracellular space] | several | - | BA022_RS02550 [WP_088886458_1] | -
Succinate transport via proton symport (2 H) | 2 H+ [extracellular space] + Succinate [extracellular space] → 2 H+ [cytosol] + Succinate [cytosol] | several | - | BA022_RS15095 [WP_012655145_1] | -

Genes: BA022_RS15095, BA022_RS02550, BA022_RS15660, BA022_RS16625, BA022_RS07260, BA022_RS07255, BA022_RS07240, BA022_RS07250, BA022_RS14355, BA022_RS00210, BA022_RS10980, BA022_RS17610, putP, sstT, BA022_RS15670

Subsystem: Transport, extracellular